Secologanin and strictosidine biosynthesis

Organism: Fraxinus excelsior (European ash)
Source: Plant Reactome R-FEX-1119438; GO: terpenoid biosynthetic process (GO:0016114)

Inferred computationally, by protein orthology, from the curated rice pathway; names of forms and residue numbers follow that pathway's proteins.

Parent pathway: Secondary metabolism

Steps in order:

Reaction 1: Aromatic-L-amino-acid decarboxylase
Inputs: L-Trp
Outputs: CO2 + tryptamine
Location: cytosol
Catalyst: Tryptophan decarboxylase, aromatic-L-amino-acid decarboxylase activity (EC 4.1.1.28)
Where:
  L-Trp = L-tryptophan zwitterion
  Tryptophan decarboxylase = any of Homologues of Tryptophan decarboxylase (LOC_OS05G43510.1), FRAEX38873_v2_000224750
  Homologues of Tryptophan decarboxylase (LOC_OS05G43510.1) = any of FRAEX38873_v2_000256000, FRAEX38873_v2_000037670, FRAEX38873_v2_000384600, FRAEX38873_v2_000140400, FRAEX38873_v2_000163130
Followed by: step 2
Leads on, in another pathway, to: tryptamine+H2O+O2->ammonia+indole acetaldehyde+H2O2 (in IAA biosynthesis I); tryptamine+O2+NADPH->N-hydroxyl-tryptamine+H2O+NADP+ (in IAA biosynthesis I)

Reaction 2: Strictosidine synthase
Inputs: tryptamine + secologanin
Outputs: strictosidine + H2O
Location: cytosol
Catalyst: strictosidine synthase, strictosidine synthase activity (EC 3.5.99.13)
Where:
  strictosidine = 3alpha(S)-strictosidine
  strictosidine synthase = any of Homologues of strictosidine synthase (LOC_OS10G39710.1), Homologues of strictosidine synthase (LOC_OS03G53950.1), FRAEX38873_v2_000142590, Homologues of strictosidine synthase (LOC_OS07G42250.1), FRAEX38873_v2_000162030
  Homologues of strictosidine synthase (LOC_OS10G39710.1) = any of FRAEX38873_v2_000153970, FRAEX38873_v2_000173900
  Homologues of strictosidine synthase (LOC_OS03G53950.1) = any of FRAEX38873_v2_000268820, FRAEX38873_v2_000038700, FRAEX38873_v2_000104720, FRAEX38873_v2_000021010, FRAEX38873_v2_000115840
  Homologues of strictosidine synthase (LOC_OS07G42250.1) = any of FRAEX38873_v2_000368570, FRAEX38873_v2_000230720

Genes (17): FRAEX38873_v2_000021010, FRAEX38873_v2_000037670, FRAEX38873_v2_000038700, FRAEX38873_v2_000104720, FRAEX38873_v2_000115840, FRAEX38873_v2_000140400, FRAEX38873_v2_000142590, FRAEX38873_v2_000153970, FRAEX38873_v2_000162030, FRAEX38873_v2_000163130, FRAEX38873_v2_000173900, FRAEX38873_v2_000224750, FRAEX38873_v2_000230720, FRAEX38873_v2_000256000, FRAEX38873_v2_000268820, FRAEX38873_v2_000368570, FRAEX38873_v2_000384600